Alanine and Aspartate Metabolism in Lactobacillus fructivorans ATCC 27394
Subsystem of EMBL GEMs Lactobacillus fructivorans ATCC 27394, a genome-scale metabolic model of Lactobacillus fructivorans ATCC 27394. It holds 3 reactions and 2 genes.
The model file names no subsystems; reactions are grouped by the subsystem or pathway that their identifiers have in BiGG, VMH, KEGG or MetaCyc, so a group may be only a fragment of its pathway.

reaction | equation | compartment | EC | gene rule | PMID
ALAR: Alanine racemase | L-Alanine <=> D-Alanine | cytosol | 5.1.1.1 | WP_056998454.1 | -
ASPTA6: E L-alanine-alpha-keto acid aminotransferase | L-Alanine + Oxaloacetate <=> L-Aspartate + Pyruvate | cytosol | 2.6.1.12 | - | -
ASNS1: Asparagine synthase (glutamine-hydrolysing) | L-Aspartate + ATP + L-Glutamine + H2O => AMP + L-Asparagine + L-Glutamate + H+ + Diphosphate | cytosol | 6.3.5.4 | WP_010021862.1 | -